Pathway: Tryptophan metabolism - Rhizobium croatiense
KEGG pathway rct00380
Organism: Rhizobium croatiense (Prokaryotes > Bacteria > Alphaproteobacteria > Rhizobium)
Genes are placed on KEGG's reference pathway by orthology. The organism may not use every step.
Class: Metabolism > Amino acid metabolism

Reactions:
3-Indoleacetonitrile => (Indol-3-yl)acetamide. (Indol-3-yl)acetamide <=> 3-Indoleacetonitrile + H2O (R04020, EC 4.2.1.84). Catalysed by nitrile hydratase subunit alpha: nthA (PYR68_12335); nitrile hydratase subunit beta: nthB (PYR68_12330).
2-Oxoadipate => Glutaryl-CoA. 2-Oxoadipate + CoA + NAD+ <=> Glutaryl-CoA + CO2 + NADH + H+ (R01933, EC 1.2.1.-). Catalysed by dihydrolipoyl dehydrogenase: lpdA (PYR68_08305), lpdA (PYR68_18395); 2-oxoglutarate dehydrogenase E2 component (dihydrolipoamide succinyltransferase): odhB (PYR68_18420).
Crotonoyl-CoA => (S)-3-Hydroxybutanoyl-CoA. (S)-3-Hydroxybutanoyl-CoA <=> Crotonoyl-CoA + H2O (R03026, EC 4.2.1.17). Catalysed by enoyl-CoA hydratase: PYR68_21515; 3-hydroxyacyl-CoA dehydrogenase / enoyl-CoA hydratase / 3-hydroxybutyryl-CoA epimerase: PYR68_01165.
(S)-3-Hydroxybutanoyl-CoA => Acetoacetyl-CoA. (S)-3-Hydroxybutanoyl-CoA + NAD+ <=> Acetoacetyl-CoA + NADH + H+ (R01975, EC 1.1.1.35). Catalysed by 3-hydroxyacyl-CoA dehydrogenase / enoyl-CoA hydratase / 3-hydroxybutyryl-CoA epimerase: PYR68_01165.
Acetoacetyl-CoA => Acetyl-CoA. 2 Acetyl-CoA <=> CoA + Acetoacetyl-CoA (R00238, EC 2.3.1.9). Catalysed by acetyl-CoA C-acetyltransferase: PYR68_01160, PYR68_19100.
